Pathway: Arginine biosynthesis - Allorhizobium ampelinum
KEGG pathway avi00220
Organism: Allorhizobium ampelinum (Prokaryotes > Bacteria > Alphaproteobacteria > Allorhizobium)
Projected from a reference pathway through KEGG orthologs, so not all of it need apply to this organism.
Class: Metabolism > Amino acid metabolism

Ornithine biosynthesis, glutamate => ornithine (module M00028, complete in this genome)
(1) L-Glutamate => N-Acetyl-L-glutamate. Acetyl-CoA + L-Glutamate <=> CoA + N-Acetyl-L-glutamate (R00259, EC 2.3.1.1). Catalysed by glutamate N-acetyltransferase / amino-acid N-acetyltransferase: argJ (Avi_3979).
(2) N-Acetyl-L-glutamate => N-Acetyl-L-glutamate 5-phosphate. ATP + N-Acetyl-L-glutamate <=> ADP + N-Acetyl-L-glutamate 5-phosphate (R02649, EC 2.7.2.8). Catalysed by acetylglutamate kinase: argB (Avi_0464).
(3) N-Acetyl-L-glutamate 5-phosphate => N-Acetyl-L-glutamate 5-semialdehyde. N-Acetyl-L-glutamate 5-semialdehyde + Orthophosphate + NADP+ <=> N-Acetyl-L-glutamate 5-phosphate + NADPH + H+ (R03443, EC 1.2.1.38). Catalysed by N-acetyl-gamma-glutamyl-phosphate reductase: argC (Avi_1674).
(4) N-Acetyl-L-glutamate 5-semialdehyde => N-Acetylornithine. N-Acetylornithine + 2-Oxoglutarate <=> N-Acetyl-L-glutamate 5-semialdehyde + L-Glutamate (R02283, EC 2.6.1.11). Catalysed by acetylornithine/N-succinyldiaminopimelate aminotransferase: argD (Avi_0481).
(5) N-Acetylornithine => L-Ornithine. N-Acetylornithine + H2O <=> Acetate + L-Ornithine (R00669, EC 3.5.1.16). Catalysed by acetylornithine deacetylase: argE (Avi_5675). Alternatively: N-Acetylornithine + L-Glutamate <=> L-Ornithine + N-Acetyl-L-glutamate (R02282, EC 2.3.1.35). Catalysed by glutamate N-acetyltransferase / amino-acid N-acetyltransferase: argJ.

Arginine biosynthesis, ornithine => arginine (module M00844, complete in this genome)
(1) Carbamoyl phosphate + L-Ornithine => L-Citrulline. Carbamoyl phosphate + L-Ornithine <=> Orthophosphate + L-Citrulline (R01398, EC 2.1.3.3). Catalysed by ornithine carbamoyltransferase: argF (Avi_0479).
(2) L-Citrulline + L-Aspartate => N-(L-Arginino)succinate. ATP + L-Citrulline + L-Aspartate <=> AMP + Diphosphate + N-(L-Arginino)succinate (R01954, EC 6.3.4.5). Catalysed by argininosuccinate synthase: argG (Avi_4161), argG (Avi_3331).
(3) N-(L-Arginino)succinate => L-Arginine + Fumarate. N-(L-Arginino)succinate <=> Fumarate + L-Arginine (R01086, EC 4.3.2.1). Catalysed by argininosuccinate lyase: argH (Avi_4017).

Ornithine-ammonia cycle (module M00978, partly present)
(1) Ammonia => L-Glutamine. ATP + L-Glutamate + Ammonia <=> ADP + Orthophosphate + L-Glutamine (R00253, EC 6.3.1.2). Catalysed by glutamine synthetase: glnA (Avi_0800), glnA (Avi_1406), glnA (Avi_2375), glnA (Avi_3344).
(2) L-Glutamine => Carbamoyl phosphate. 2 ATP + L-Glutamine + HCO3- + H2O <=> 2 ADP + Orthophosphate + L-Glutamate + Carbamoyl phosphate (R00575, EC 6.3.5.5). Catalysed by carbamoyl-phosphate synthase large subunit: carB (Avi_3122); carbamoyl-phosphate synthase small subunit: carA (Avi_3111).
(3) Carbamoyl phosphate => L-Citrulline. Reaction R01398 (argF), as in step 1 of module M00844.
(4) L-Citrulline => N-(L-Arginino)succinate. Reaction R01954 (argG), as in step 2 of module M00844.
(5) N-(L-Arginino)succinate => L-Arginine. Reaction R01086 (argH), as in step 3 of module M00844.
(6) L-Arginine => CO2 + Ammonia. Reaction R13308. No gene is listed for this step.

Further reactions
* N-Acetyl-L-citrulline => L-Citrulline. N-Acetyl-L-citrulline + H2O <=> Acetate + L-Citrulline (R09107, EC 3.5.1.16). Catalysed by acetylornithine deacetylase: argE.
* L-Arginine => L-Ornithine + Urea. L-Arginine + H2O <=> L-Ornithine + Urea (R00551, EC 3.5.3.1). Catalysed by arginase: rocF (Avi_5977).
* L-Glutamate <=> Ammonia. L-Glutamate + NAD+ + H2O <=> 2-Oxoglutarate + Ammonia + NADH + H+ (R00243, EC 1.4.1.2). Catalysed by glutamate dehydrogenase: gdh (Avi_4368).
* L-Glutamine => Ammonia. L-Glutamine + H2O <=> L-Glutamate + Ammonia (R00256, EC 3.5.1.2, 6.3.5.5). Catalysed by glutaminase: glsA (Avi_1928); carbamoyl-phosphate synthase large subunit: carB; carbamoyl-phosphate synthase small subunit: carA; phosphoribosylformylglycinamidine synthase subunit PurQ / glutaminase: purQ (Avi_1902).
* Urea <=> Urea-1-carboxylate. ATP + Urea + HCO3- <=> ADP + Orthophosphate + Urea-1-carboxylate (R00774, EC 6.3.4.6). Catalysed by urea/guanidine carboxylase: pccA (Avi_2502), Avi_5869.
* Urea-1-carboxylate => CO2. Urea-1-carboxylate + H2O <=> 2 CO2 + 2 Ammonia (R00005, EC 3.5.1.54). Catalysed by allophanate hydrolase: Avi_5649.
* Urea => Ammonia + HCO3-. Urea + 2 H2O <=> HCO3- + 2 Ammonia (R13420, EC 3.5.1.5). Catalysed by urease subunit alpha: ureC (Avi_3477); urease subunit beta: ureB (Avi_3482); urease subunit gamma: ureA (Avi_3485).
* 2-Oxoglutarate => L-Glutamate. L-Aspartate + 2-Oxoglutarate <=> Oxaloacetate + L-Glutamate (R00355, EC 2.6.1.1). Catalysed by aspartate aminotransferase: aatA (Avi_3150), aatA (Avi_7660), aatA (Avi_1056); aspartate aminotransferase: Avi_7524.

Modules complete in this genome
* Ornithine biosynthesis, glutamate => ornithine (M00028)
* Arginine biosynthesis, ornithine => arginine (M00844)
